M Phase

Organism: Dictyostelium discoideum
Source: Reactome R-DDI-68886; GO: mitotic M phase (GO:0000087)

Inferred computationally, by protein orthology, from the curated human pathway; names of forms and residue numbers follow that pathway's proteins.

Parent pathway: Cell Cycle, Mitotic
Child pathways:
- Mitotic Prophase (followed by: Mitotic Prometaphase)
- Mitotic Prometaphase (followed by: Mitotic Metaphase and Anaphase)
- Mitotic Metaphase and Anaphase (followed by: cell division)
- cell division

Genes (sub-pathways included) (118): DDB_G0267886, DDB_G0271730, DDB_G0276977, DDB_G0278255, DDB_G0278701, DDB_G0279329, DDB_G0281833, DDB_G0281889, DDB_G0282689, DDB_G0283099, DDB_G0283681, DDB_G0285563, DDB_G0286481, DDB_G0287165, DDB_G0288795, DDB_G0288819, DDB_G0289029, DDB_G0290325, DDB_G0290547, DDB_G0291894, DDB_G0292066, DDB_G0293138, DDB_G0293984, H2AX, H2AZ, H2Av1, H2Av2, H2Av3, H2Bv3, H4a, PLK, SUMO, adrm1-1, anapc1, anapc10, anapc11, anapc2, anapc3, anapc4, anapc5, anapc6, anapc8, casK, cdc20, cdc26, chmp2a2, chmp3, chmp4, chmp6, csnk2b, grpA, hdaA, kif12, nudc, pds5, pkbA, pppB, psmA1, psmA2, psmA3, psmA4, psmA5, psmA6, psmA7, psmB2, psmB3, psmB4-1, psmB5, psmB6, psmB7, psmC1, psmC2, psmC3, psmC4, psmC5, psmC6, psmD1, psmD11, psmD12, psmD13, psmD14, psmD2, psmD3, psmD6, psmD7, psmD8-1, rab1A, rab1B, rab1D, rab1E, rabA, rabC, rabF1-1, rabS, rabU, rabW, rabY, ranA, rblA, rsmM, smc1, smc2, smc3, tubA, tubB, ubc9, ubcB, ube2c, ube2s, ubqB, ubqD, ubqF, ubqG, ubqH, ubqI, ubqJ, ubqO, vps4